Organism: Halococcus morrhuae DSM 1307. Proteins placed by automatic annotation (unreviewed entries).

Sub-pathway: L-cysteine from L-serine
Step 1 of 2: serine O-acetyltransferase (EC 2.3.1.30). Genes: C448_04564 (M0MPW1)
  L-serine + acetyl-CoA = O-acetyl-L-serine + CoA [RHEA:24560]

Pathway: L-cysteine biosynthesis (amino-acid biosynthesis) in Halococcus morrhuae DSM 1307.
